Organism: Photobacterium halotolerans. Proteins placed by automatic annotation (unreviewed entries).

Sub-pathway: alpha-ribazole from 5,6-dimethylbenzimidazole
Step 1 of 2: nicotinate-nucleotide--dimethylbenzimidazole phosphoribosyltransferase (EC 2.4.2.21). Genes: cobT (KY46_13270, A0A0F5VAZ8)
  5,6-dimethylbenzimidazole + nicotinate beta-D-ribonucleotide = alpha-ribazole 5'-phosphate + nicotinate + H(+) [RHEA:11196]

Pathway: alpha-ribazole biosynthesis (nucleoside biosynthesis) in Photobacterium halotolerans.
